Organism: Ferrimonas balearica DSM 9799, genome GCF_000148645.1 (Gammaproteobacteria); 10 of 11 orthologous groups of one pathway present.

- Cdd, Cytidine deaminase (COG0295; EC 3.5.4.5): FBAL_RS07130 (WP_013344911.1, 294 aa)
  (1) cytidine + H2O + H(+) = uridine + NH4(+). (2) 2'-deoxycytidine + H2O + H(+) = 2'-deoxyuridine + NH4(+)
- SsnA, Cytosine deaminase (COG0402; EC 3.5.4.1): FBAL_RS06730 (WP_245544380.1, 487 aa), FBAL_RS11020 (WP_013345682.1, 420 aa)
  cytosine + H2O + H(+) = uracil + NH4(+)
- Upp, Uracil phosphoribosyltransferase (COG0035; EC 2.4.2.9): FBAL_RS06430 (WP_013344770.1, 208 aa)
  UMP + diphosphate = 5-phospho-alpha-D-ribose 1-diphosphate + uracil
- Udk, Uridine kinase (COG0572; EC 2.7.1.48): FBAL_RS09430 (WP_013345367.1, 214 aa)
  (1) uridine + ATP = UMP + ADP + H(+). (2) cytidine + ATP = CMP + ADP + H(+)
- DeoA, Thymidine phosphorylase (COG0213; EC 2.4.2.4): FBAL_RS14665 (WP_013346364.1, 443 aa)
  thymidine + phosphate = 2-deoxy-alpha-D-ribose 1-phosphate + thymine
- NrdB, Ribonucleotide reductase beta subunit (COG0208; EC 1.17.4.1): FBAL_RS09920 (WP_013345456.1, 378 aa)
  a 2'-deoxyribonucleoside 5'-diphosphate + [thioredoxin]-disulfide + H2O = a ribonucleoside 5'-diphosphate + [thioredoxin]-dithiol
- NrdA, Ribonucleotide reductase alpha subunit (COG0209; EC 1.17.4.1): FBAL_RS09915 (WP_013345455.1, 757 aa)
  a 2'-deoxyribonucleoside 5'-diphosphate + [thioredoxin]-disulfide + H2O = a ribonucleoside 5'-diphosphate + [thioredoxin]-dithiol
- Tdk, Thymidine kinase (COG1435; EC 2.7.1.21): FBAL_RS05090 (WP_013344498.1, 192 aa)
  thymidine + ATP = dTMP + ADP + H(+)
- Udp, Uridine phosphorylase (COG2820; EC 2.4.2.3): FBAL_RS02820 (WP_013344063.1, 242 aa), FBAL_RS16970 (WP_041251349.1, 254 aa)
  uridine + phosphate = alpha-D-ribose 1-phosphate + uracil
- URH1, Pyrimidine-specific ribonucleoside hydrolase (COG1957; EC 3.2.2.8): FBAL_RS16660 (WP_013346759.1, 320 aa)
  a pyrimidine ribonucleoside + H2O = a pyrimidine nucleobase + D-ribose
Not found in this genome: PyrR (COG2065)

Pathway or system: Pyrimidine salvage.
